Exchange/demand reaction in Prevotella conceptionensis 9403948
Subsystem of AGORA2 Prevotella conceptionensis 9403948, a genome-scale metabolic model of Prevotella conceptionensis 9403948, version 2.01. It holds 121 reactions and 107 genes.
Reactions are grouped by the subsystem they have in other AGORA2 strains.

reaction | equation | compartment | EC | gene rule | PMID
DM_atp_c_: Demand for ATP, Cytosolic | ATP + Water → ADP + proton + hydrogenphosphate | cytoplasm | - | - | -
dreplication: DNA replication | → DNA replication | cytoplasm | - | (g.25401.CDS.1278 or g.25401.CDS.1251) and g.25401.CDS.3163 and g.25401.CDS.2885 and g.25401.CDS.1009 and g.25401.CDS.1435 and g.25401.CDS.3513 and unknown genes and (g.25401.CDS.2645 or g.25401.CDS.2736 or g.25401.CDS.2763 or g.25401.CDS.3264 or g.25401.CDS.3776 or g.25401.CDS.928 or g.25401.CDS.2244 or g.25401.CDS.3608) and g.25401.CDS.2987 and unknown genes and g.25401.CDS.2754 and g.25401.CDS.2744 and unknown gene and g.25401.CDS.1099 and g.25401.CDS.69 and (g.25401.CDS.2914 or g.25401.CDS.2651) and g.25401.CDS.568 and g.25401.CDS.1464 and unknown gene and g.25401.CDS.1447 | -
pbiosynthesis: Protein biosynthesis | → Protein biosynthesis | cytoplasm | - | g.25401.CDS.2535 and g.25401.CDS.1891 and g.25401.CDS.2790 and g.25401.CDS.3140 and g.25401.CDS.1172 and g.25401.CDS.2501 and g.25401.CDS.3119 and unknown genes and g.25401.CDS.3324 and g.25401.CDS.2178 and g.25401.CDS.2989 and g.25401.CDS.1600 and g.25401.CDS.159 and g.25401.CDS.1914 and g.25401.CDS.2678 and g.25401.CDS.878 and g.25401.CDS.3009 and g.25401.CDS.3601 and g.25401.CDS.877 and g.25401.CDS.3258 and g.25401.CDS.3742 and g.25401.CDS.2159 and g.25401.CDS.3309 and g.25401.CDS.3590 and g.25401.CDS.2860 and g.25401.CDS.3731 and g.25401.CDS.3021 and unknown gene and g.25401.CDS.2051 and g.25401.CDS.3501 and g.25401.CDS.3153 and g.25401.CDS.2801 and g.25401.CDS.2793 and g.25401.CDS.2575 and g.25401.CDS.2174 and g.25401.CDS.3716 and unknown gene and g.25401.CDS.3515 and g.25401.CDS.3422 and g.25401.CDS.2508 and unknown gene and g.25401.CDS.3837 and g.25401.CDS.3625 and g.25401.CDS.3008 and g.25401.CDS.3778 and g.25401.CDS.3855 and g.25401.CDS.40 and g.25401.CDS.2219 and g.25401.CDS.3574 and g.25401.CDS.3734 and g.25401.CDS.3692 and g.25401.CDS.3815 and g.25401.CDS.2199 and g.25401.CDS.3423 and g.25401.CDS.1666 and g.25401.CDS.657 and g.25401.CDS.1087 and g.25401.CDS.426 and g.25401.CDS.3707 and g.25401.CDS.1516 and g.25401.CDS.1999 and g.25401.CDS.3166 and g.25401.CDS.3136 and g.25401.CDS.787 and g.25401.CDS.1630 and g.25401.CDS.3330 and g.25401.CDS.3335 and g.25401.CDS.2905 and g.25401.CDS.3051 and unknown gene and g.25401.CDS.3202 and g.25401.CDS.3543 and g.25401.CDS.2999 and g.25401.CDS.778 and g.25401.CDS.3018 and g.25401.CDS.2271 | -
rtranscription: RNA transcription | → RNA transcription | cytoplasm | - | g.25401.CDS.3478 and unknown genes and (g.25401.CDS.24 or g.25401.CDS.468) and g.25401.CDS.1686 and g.25401.CDS.3456 and g.25401.CDS.3413 and (g.25401.CDS.2747 or g.25401.CDS.2939) and unknown gene and g.25401.CDS.2287 and unknown gene and g.25401.CDS.556 and g.25401.CDS.1760 | -
Boundary reactions, cytoplasm, leaves the system: 5-deoxyribose; 5-Methylthio-D-ribose; L-homocysteine; KDO(2)-lipid IV(A) with laurate.
Boundary reactions, cytoplasm, both ways: 4,5-dihydroxy-2,3-pentanedione; Produced biomass.
Boundary reactions, extracellular, both ways: meso-2,6-Diaminoheptanedioate; 2-Demethylmenaquinone 8; 4-Aminobenzoate; Acetate; N-acetyl-D-mannosamine; Adenosine; Adenosylcobalamin; L-alanine; L-alanyl-L-aspartate; L-alanyl-L-glutamine; L-alanyl-L-glutamate; L-alanylglycine; L-alanyl-L-histidine; L-alanyl-L-leucine; L-alanyl-L-threonine; L-arginine; Brivudine; (E)-5-(2-Bromovinyl)Uracil; calcium(2+); Cob(I)alamin; Cob(II)alamin; Cadmium; L-cysteinylglycine; Chloride; Carbon dioxide; Co2+; chromate; cytosine; Cu2+; Cytidine; 2-deoxyadenosine; Deoxycytidine; laurate; Gemcitabine; 2,2-Difluorodeoxyuridine; Deoxyguanosine; Deoxyinosine; Deoxyuridine; Fe2+; Fe3+; Formate; D-Fructose; Fumarate; D-Galactose; glycolaldehyde; D-glucose; Glycyl-L-asparagine; Glycyl-L-aspartate; Glycerol; Gly-Cys; Glycyl-L-glutamine; Glycyl-L-glutamate; Glycylleucine; Glycyl-L-methionine; Glycylphenylalanine; Glycylproline; Glycyl-L-tyrosine; Guanosine; Guanine; proton; Water; Hg2+; L-histidine; Hypoxanthine; L-isoleucine; Inosine; potassium; D-lactate; L-lactate; Lactulose; L-leucine; L-lysine; mannotriose (beta-1,4); L-methionine; L-methionyl-L-alanine; magnesium; Mn2+; Menaquinone 8; Nitrous oxide; Sodium; Nicotinate; Ammonium; Nitric oxide; Nitrite; O2; octadecanoate (n-C18:0); Ornithine; Lead; L-phenylalanine; Protoheme; hydrogenphosphate; (R)-Pantothenate; L-proline; Ubiquinone-8; Riboflavin; Siroheme; sulfate; Spermidine; Sorivudine; Stachyose; Succinate; Thiamin; Thymidine; L-tryptophan; tetradecanoate (n-C14:0); L-tyrosine; uracil; Uridine; L-valine; Xanthine; Zinc.